MapMan bin: Photosynthesis > photophosphorylation > chlororespiration > NADH dehydrogenase-like (NDH) complex > subcomplex B
Species: Ananas comosus
Database: MapMan bin assignment (PLAZA 5.0)
Identifier: 1.1.8.1.3
Parent bin: Photosynthesis > photophosphorylation > chlororespiration > NADH dehydrogenase-like (NDH) complex
Child terms with annotated genes: Photosynthesis > photophosphorylation > chlororespiration > NADH dehydrogenase-like (NDH) complex > subcomplex B > component PnsB1/NDF1 (1); Photosynthesis > photophosphorylation > chlororespiration > NADH dehydrogenase-like (NDH) complex > subcomplex B > component PnsB2/NDF2 (1); Photosynthesis > photophosphorylation > chlororespiration > NADH dehydrogenase-like (NDH) complex > subcomplex B > component PnsB4/NDF6 (1); Photosynthesis > photophosphorylation > chlororespiration > NADH dehydrogenase-like (NDH) complex > subcomplex B > component PnsB5/NDH18 (1)

Photosynthesis > photophosphorylation > chlororespiration > NADH dehydrogenase-like (NDH) complex > subcomplex B > component PnsB1/NDF1 (1):
LOC109725040

Photosynthesis > photophosphorylation > chlororespiration > NADH dehydrogenase-like (NDH) complex > subcomplex B > component PnsB2/NDF2 (1):
- Aco004283

Photosynthesis > photophosphorylation > chlororespiration > NADH dehydrogenase-like (NDH) complex > subcomplex B > component PnsB4/NDF6 (1):
- Aco002893

Photosynthesis > photophosphorylation > chlororespiration > NADH dehydrogenase-like (NDH) complex > subcomplex B > component PnsB5/NDH18 (1):
LOC109720928
